Pathway: Bacterial chemotaxis - Escherichia albertii
KEGG pathway eal02030
Organism: Escherichia albertii (Prokaryotes > Bacteria > Enterobacteria > Escherichia)
Genes are placed on KEGG's reference pathway by orthology. The organism may not use every step.
Only part of this genome's gene assignments is listed here.
Class: Cellular Processes > Cell motility

Interactions and regulation (reference wiring, genes placed by orthology):
Key: -> activation, -| inhibition, => induced expression, =| repressed expression, --- binding, -+- dissociation, ..> indirect effect, -/- lost interaction, ... state change.
EAKF1_ch1183 [fliM] ..> motB
Maltose -> malE
D-Galactose -> mglB
Dipeptide -> dppA

Genes:
EAKF1_ch1183: flagellar motor switch protein FliM [K02416]
motB (EAKF1_ch4154): flagellar motor protein MotB [K02557]
malE (EAKF1_ch1880): maltose/maltodextrin transport system substrate-binding protein [K10108]
mglB (EAKF1_ch3842): methyl-galactoside transport system substrate-binding protein [K10540]
dppA (EAKF1_ch2404): dipeptide transport system substrate-binding protein [K12368]
